7-cyano-7-deazaguanine biosynthesis in Legionella donaldsonii

Class: Purine metabolism. Proteins placed by automatic annotation (unreviewed entries).

Member: 6-carboxytetrahydropterin synthase (EC 4.1.2.50). Genes: NCTC13292_00164 (A0A378IZ84), NCTC13292_01989 (A0A378J8B9)
  7,8-dihydroneopterin 3'-triphosphate + H2O = 6-carboxy-5,6,7,8-tetrahydropterin + triphosphate + acetaldehyde + 2 H(+) [RHEA:27966]
Member: 7-carboxy-7-deazaguanine synthase (EC 4.3.99.3). Genes: nrdG (NCTC13292_00642, A0A378IZW4)
  6-carboxy-5,6,7,8-tetrahydropterin + H(+) = 7-carboxy-7-carbaguanine + NH4(+) [RHEA:27974]
Member: 7-cyano-7-deazaguanine synthase (EC 6.3.4.20). Genes: queC (NCTC13292_00142, A0A378IZ31)
  7-carboxy-7-carbaguanine + NH4(+) + 2 ATP = 7-cyano-7-carbaguanine + 2 AMP + 2 diphosphate + 2 H(+) [RHEA:27982]
